Protein lipoylation via endogenous pathway in Niabella ginsenosidivorans

Class: Protein modification. Proteins placed by automatic annotation (unreviewed entries).

Sub-pathway: protein N(6)-(lipoyl)lysine from octanoyl-[acyl-carrier-protein]
Step 1 of 2: lipoyl(octanoyl) transferase (EC 2.3.1.181). Genes: lipB (A8C56_06330, A0A1A9HZ15)
  octanoyl-[ACP] + L-lysyl-[protein] = N(6)-octanoyl-L-lysyl-[protein] + holo-[ACP] + H(+) [RHEA:17665]
Step 2 of 2: lipoyl synthase (EC 2.8.1.8). Genes: lipA (A8C56_14920, A0A1A9IBA6)
  [[Fe-S] cluster scaffold protein carrying a second [4Fe-4S](2+) cluster] + N(6)-octanoyl-L-lysyl-[protein] + 2 oxidized [2Fe-2S]-[ferredoxin] + 2 S-adenosyl-L-methionine + 4 H(+) = [[Fe-S] cluster scaffold protein] + N(6)-[(R)-dihydrolipoyl]-L-lysyl-[protein] + 4 Fe(3+) + 2 hydrogen sulfide + 2 5'-deoxyadenosine + 2 L-methionine + 2 reduced [2Fe-2S]-[ferredoxin] [RHEA:16585]
